Organism: Alternaria atra. Proteins placed by automatic annotation (unreviewed entries).

Member: purine-nucleoside phosphorylase (EC 2.4.2.1). Genes: ALTATR162_LOCUS11753 (A0A8J2N5U3)
  a purine D-ribonucleoside + phosphate = a purine nucleobase + alpha-D-ribose 1-phosphate [RHEA:19805]

Pathway: purine nucleoside salvage (purine metabolism) in Alternaria atra.
